Pathway: Taurine and hypotaurine metabolism - Nocardiopsis dassonvillei
KEGG pathway nda00430
Organism: Nocardiopsis dassonvillei (Prokaryotes > Bacteria > Actinomycetota > Nocardiopsis)
Genes are placed on KEGG's reference pathway by orthology. The organism may not use every step.
Class: Metabolism > Metabolism of other amino acids

## Reactions
  Acetyl phosphate <=> Acetate. ATP + Acetate <=> ADP + Acetyl phosphate (R00315, EC 2.7.2.1). Catalysed by acetate kinase: Ndas_2195.
  L-Glutamate => 2-Oxoglutarate. L-Glutamate + NAD+ + H2O <=> 2-Oxoglutarate + Ammonia + NADH + H+ (R00243, EC 1.4.1.2). Catalysed by glutamate dehydrogenase: Ndas_3725.
  Taurine => 5-L-Glutamyl-taurine. (5-L-Glutamyl)-peptide + Taurine <=> Peptide + 5-L-Glutamyl-taurine (R01687, EC 2.3.2.2). Catalysed by gamma-glutamyltranspeptidase / glutathione hydrolase: Ndas_0574.
  L-Alanine <=> Pyruvate. L-Alanine + NAD+ + H2O <=> Pyruvate + Ammonia + NADH + H+ (R00396, EC 1.4.1.1). Catalysed by alanine dehydrogenase: Ndas_0622.
